A KEGG organism pathway
Organism: Babesia bovis (Eukaryotes > Protists > Alveolates > Apicomplexans)
Genes are placed on KEGG's reference pathway by orthology. The organism may not use every step.

[Reaction sequence 1 (genes listed for only part of it)]
(1) Pantothenate => D-4'-Phosphopantothenate. ATP + Pantothenate <=> ADP + D-4'-Phosphopantothenate (R03018, EC 2.7.1.33). Catalysed by type II pantothenate kinase: BBOV_II001350.
(2) D-4'-Phosphopantothenate => (R)-4'-Phosphopantothenoyl-L-cysteine. ATP + D-4'-Phosphopantothenate + L-Cysteine <=> AMP + Diphosphate + (R)-4'-Phosphopantothenoyl-L-cysteine (R04230, EC 6.3.2.51). Catalysed by phosphopantothenate---cysteine ligase (ATP): BBOV_III006270.
(3) (R)-4'-Phosphopantothenoyl-L-cysteine => Pantetheine 4'-phosphate. (R)-4'-Phosphopantothenoyl-L-cysteine <=> Pantetheine 4'-phosphate + CO2 (R03269, EC 4.1.1.36). Catalysed by phosphopantothenoylcysteine decarboxylase: BBOV_II006900.
(4) Pantetheine 4'-phosphate <=> Dephospho-CoA. Reaction R03035. No gene is listed for this step.
(5) Dephospho-CoA => CoA. ATP + Dephospho-CoA <=> ADP + CoA (R00130, EC 2.7.1.24). Catalysed by dephospho-CoA kinase: BBOV_IV009580.

[Further reactions]
Pantetheine => Pantetheine 4'-phosphate. ATP + Pantetheine <=> ADP + Pantetheine 4'-phosphate (R02971, EC 2.7.1.33). Catalysed by type II pantothenate kinase: BBOV_II001350.
N-((R)-Pantothenoyl)-L-cysteine => (R)-4'-Phosphopantothenoyl-L-cysteine. ATP + N-((R)-Pantothenoyl)-L-cysteine <=> ADP + (R)-4'-Phosphopantothenoyl-L-cysteine (R04391, EC 2.7.1.33). Catalysed by type II pantothenate kinase: BBOV_II001350.

The pathway described above: Pantothenate and CoA biosynthesis - Babesia bovis
KEGG pathway bbo00770
Class: Metabolism > Metabolism of cofactors and vitamins
